L-tryptophan biosynthesis in Friedmanniella luteola

Class: Amino-acid biosynthesis. Proteins placed by automatic annotation (unreviewed entries).

Sub-pathway: L-tryptophan from chorismate
Step 1 of 5: anthranilate synthase (EC 4.1.3.27). Genes: trpE (SAMN04488543_2322, A0A1H1UT06)
  chorismate + L-glutamine = anthranilate + pyruvate + L-glutamate + H(+) [RHEA:21732]
Step 2 of 5: anthranilate phosphoribosyltransferase (EC 2.4.2.18). Genes: trpD (SAMN04488543_0983, A0A1H1P341)
  N-(5-phospho-beta-D-ribosyl)anthranilate + diphosphate = 5-phospho-alpha-D-ribose 1-diphosphate + anthranilate [RHEA:11768]
Step 4 of 5: indole-3-glycerol-phosphate synthase (EC 4.1.1.48). Genes: trpC (SAMN04488543_2319, A0A1H1USN1)
  1-(2-carboxyphenylamino)-1-deoxy-D-ribulose 5-phosphate + H(+) = (1S,2R)-1-C-(indol-3-yl)glycerol 3-phosphate + CO2 + H2O [RHEA:23476]
Step 5 of 5: tryptophan synthase (EC 4.2.1.20). Genes: trpA (SAMN04488543_2317, A0A1H1UTG4), trpB (SAMN04488543_2318, A0A1H1UU72)
  (1S,2R)-1-C-(indol-3-yl)glycerol 3-phosphate + L-serine = D-glyceraldehyde 3-phosphate + L-tryptophan + H2O [RHEA:10532]
